Peptidoglycan recycling in Phyllobacterium sophorae

Class: Cell wall biogenesis. Proteins placed by automatic annotation (unreviewed entries).

Member: anhydro-N-acetylmuramic acid kinase (EC 2.7.1.170). Genes: anmK (CU103_07075, A0A2P7BIM5)
  1,6-anhydro-N-acetyl-beta-muramate + ATP + H2O = N-acetyl-D-muramate 6-phosphate + ADP + H(+) [RHEA:24952]
